L-valine biosynthesis in Altererythrobacter xiamenensis

Class: Amino-acid biosynthesis. Proteins placed by automatic annotation (unreviewed entries).

Sub-pathway: L-valine from pyruvate
Step 1 of 4: acetolactate synthase (EC 2.2.1.6). Genes: SAMN06297468_2611 (A0A1Y6FLI7), SAMN06297468_2610 (A0A1Y6FMD0)
  2 pyruvate + H(+) = (2S)-2-acetolactate + CO2 [RHEA:25249]
Step 2 of 4: ketol-acid reductoisomerase (NADP(+)) (EC 1.1.1.86); ketol-acid reductoisomerase [NAD(P)(+)] (EC 1.1.1.383). Genes: ilvC (SAMN06297468_2609, A0A1Y6FI44)
  (2R)-2,3-dihydroxy-3-methylbutanoate + NADP(+) = (2S)-2-acetolactate + NADPH + H(+) [RHEA:22068]
  (2R,3R)-2,3-dihydroxy-3-methylpentanoate + NADP(+) = (S)-2-ethyl-2-hydroxy-3-oxobutanoate + NADPH + H(+) [RHEA:13493]
Step 3 of 4: dihydroxy-acid dehydratase (EC 4.2.1.9). Genes: ilvD (SAMN06297468_2863, A0A1Y6FIL5)
  (2R,3R)-2,3-dihydroxy-3-methylpentanoate = (S)-3-methyl-2-oxopentanoate + H2O [RHEA:27694]
  (2R)-2,3-dihydroxy-3-methylbutanoate = 3-methyl-2-oxobutanoate + H2O [RHEA:24809]
Step 4 of 4: branched-chain-amino-acid transaminase (EC 2.6.1.42). Genes: SAMN06297468_0220 (A0A1Y6EFR9)
  L-leucine + 2-oxoglutarate = 4-methyl-2-oxopentanoate + L-glutamate [RHEA:18321]
  L-isoleucine + 2-oxoglutarate = (S)-3-methyl-2-oxopentanoate + L-glutamate [RHEA:24801]
  L-valine + 2-oxoglutarate = 3-methyl-2-oxobutanoate + L-glutamate [RHEA:24813]
